ecMitoYeast (mitoYeast-GEM): Glycerophospholipid metabolism (part 7 of 9)
Organism: Saccharomyces cerevisiae S288C
1018 reactions and 41 genes.

716. MLCL (2-18:1, 3-18:1, 4-16:1):PC (1-18:1, 2-16:1) acyltransferase, mitochondrial membrane (No1) (r_2695No1)
   monolysocardiolipin (2-18:1, 3-18:1, 4-16:1) + phosphatidylcholine (1-18:1, 2-16:1) + 8.2305e-06 holo_prot_Q06510 → cardiolipin (1-16:1, 2-18:1, 3-18:1, 4-16:1) + 1-acylglycerophosphocholine (18:1)  (mitochondrial membrane)
   Genes: TAZ1

717. MLCL (1-16:1, 2-18:1, 4-16:1):PC (1-16:0, 2-18:1) acyltransferase, mitochondrial membrane (reversible) (No1) (r_2800_REVNo1)
   cardiolipin (1-16:1, 2-18:1, 3-18:1, 4-16:1) + 1-acylglycerophosphocholine (16:0) + 8.2305e-06 holo_prot_Q06510 → monolysocardiolipin (1-16:1, 2-18:1, 4-16:1) + phosphatidylcholine (1-16:0, 2-18:1)  (mitochondrial membrane)
   Genes: TAZ1

718. MLCL (1-16:1, 2-18:1, 4-16:1):PC (1-16:1, 2-18:1) acyltransferase, mitochondrial membrane (No1) (r_2801No1)
   monolysocardiolipin (1-16:1, 2-18:1, 4-16:1) + phosphatidylcholine (1-16:1, 2-18:1) + 8.2305e-06 holo_prot_Q06510 → cardiolipin (1-16:1, 2-18:1, 3-18:1, 4-16:1) + 1-acylglycerophosphocholine (16:1)  (mitochondrial membrane)
   Genes: TAZ1

719. MLCL (1-16:1, 2-18:1, 4-16:1):PC (1-16:1, 2-18:1) acyltransferase, mitochondrial membrane (reversible) (No1) (r_2801_REVNo1)
   cardiolipin (1-16:1, 2-18:1, 3-18:1, 4-16:1) + 1-acylglycerophosphocholine (16:1) + 8.2305e-06 holo_prot_Q06510 → monolysocardiolipin (1-16:1, 2-18:1, 4-16:1) + phosphatidylcholine (1-16:1, 2-18:1)  (mitochondrial membrane)
   Genes: TAZ1

720. MLCL (1-16:1, 2-18:1, 4-16:1):PC (1-18:0, 2-18:1) acyltransferase, mitochondrial membrane (No1) (r_2802No1)
   monolysocardiolipin (1-16:1, 2-18:1, 4-16:1) + phosphatidylcholine (1-18:0, 2-18:1) + 8.2305e-06 holo_prot_Q06510 → cardiolipin (1-16:1, 2-18:1, 3-18:1, 4-16:1) + 1-acylglycerophosphocholine (18:0)  (mitochondrial membrane)
   Genes: TAZ1

721. MLCL (1-16:1, 2-18:1, 4-16:1):PC (1-18:0, 2-18:1) acyltransferase, mitochondrial membrane (reversible) (No1) (r_2802_REVNo1)
   cardiolipin (1-16:1, 2-18:1, 3-18:1, 4-16:1) + 1-acylglycerophosphocholine (18:0) + 8.2305e-06 holo_prot_Q06510 → monolysocardiolipin (1-16:1, 2-18:1, 4-16:1) + phosphatidylcholine (1-18:0, 2-18:1)  (mitochondrial membrane)
   Genes: TAZ1

722. MLCL (1-16:1, 2-18:1, 4-16:1):PC (1-18:1, 2-18:1) acyltransferase, mitochondrial membrane (No1) (r_2803No1)
   monolysocardiolipin (1-16:1, 2-18:1, 4-16:1) + phosphatidylcholine (1-18:1, 2-18:1) + 8.2305e-06 holo_prot_Q06510 → cardiolipin (1-16:1, 2-18:1, 3-18:1, 4-16:1) + 1-acylglycerophosphocholine (18:1)  (mitochondrial membrane)
   Genes: TAZ1

723. MLCL (1-16:1, 2-18:1, 4-16:1):PC (1-18:1, 2-18:1) acyltransferase, mitochondrial membrane (reversible) (No1) (r_2803_REVNo1)
   cardiolipin (1-16:1, 2-18:1, 3-18:1, 4-16:1) + 1-acylglycerophosphocholine (18:1) + 8.2305e-06 holo_prot_Q06510 → monolysocardiolipin (1-16:1, 2-18:1, 4-16:1) + phosphatidylcholine (1-18:1, 2-18:1)  (mitochondrial membrane)
   Genes: TAZ1

724. MLCL (2-18:1, 3-16:0, 4-16:1):PC (1-18:1, 2-18:1) acyltransferase, mitochondrial membrane (No1) (r_2675No1)
   monolysocardiolipin (2-18:1, 3-16:0, 4-16:1) + phosphatidylcholine (1-18:1, 2-18:1) + 8.2305e-06 holo_prot_Q06510 → 1-acylglycerophosphocholine (18:1) + cardiolipin (1-18:1, 2-18:1, 3-16:0, 4-16:1)  (mitochondrial membrane)
   Genes: TAZ1

725. MLCL (2-16:1, 3-16:0, 4-16:1):PC (1-18:1, 2-18:1) acyltransferase, mitochondrial membrane (reversible) (No1) (r_2627_REVNo1)
   cardiolipin (1-18:1, 2-16:1, 3-16:0, 4-16:1) + 1-acylglycerophosphocholine (18:1) + 8.2305e-06 holo_prot_Q06510 → monolysocardiolipin (2-16:1, 3-16:0, 4-16:1) + phosphatidylcholine (1-18:1, 2-18:1)  (mitochondrial membrane)
   Genes: TAZ1

726. MLCL (2-18:1, 3-16:1, 4-16:1):PC (1-18:1, 2-18:1) acyltransferase, mitochondrial membrane (No1) (r_2683No1)
   monolysocardiolipin (2-18:1, 3-16:1, 4-16:1) + phosphatidylcholine (1-18:1, 2-18:1) + 8.2305e-06 holo_prot_Q06510 → 1-acylglycerophosphocholine (18:1) + cardiolipin (1-18:1, 2-18:1, 3-16:1, 4-16:1)  (mitochondrial membrane)
   Genes: TAZ1

727. MLCL (2-16:1, 3-16:0, 4-18:1):PC (1-18:1, 2-18:1) acyltransferase, mitochondrial membrane (reversible) (No1) (r_2659_REVNo1)
   cardiolipin (1-18:1, 2-16:1, 3-16:0, 4-18:1) + 1-acylglycerophosphocholine (18:1) + 8.2305e-06 holo_prot_Q06510 → monolysocardiolipin (2-16:1, 3-16:0, 4-18:1) + phosphatidylcholine (1-18:1, 2-18:1)  (mitochondrial membrane)
   Genes: TAZ1

728. MLCL (2-18:1, 3-18:0, 4-16:1):PC (1-18:1, 2-18:1) acyltransferase, mitochondrial membrane (No1) (r_2691No1)
   monolysocardiolipin (2-18:1, 3-18:0, 4-16:1) + phosphatidylcholine (1-18:1, 2-18:1) + 8.2305e-06 holo_prot_Q06510 → 1-acylglycerophosphocholine (18:1) + cardiolipin (1-18:1, 2-18:1, 3-18:0, 4-16:1)  (mitochondrial membrane)
   Genes: TAZ1

729. MLCL (2-18:1, 3-16:0, 4-16:1):PC (1-18:1, 2-16:1) acyltransferase, mitochondrial membrane (reversible) (No1) (r_2671_REVNo1)
   cardiolipin (1-16:1, 2-18:1, 3-16:0, 4-16:1) + 1-acylglycerophosphocholine (18:1) + 8.2305e-06 holo_prot_Q06510 → monolysocardiolipin (2-18:1, 3-16:0, 4-16:1) + phosphatidylcholine (1-18:1, 2-16:1)  (mitochondrial membrane)
   Genes: TAZ1

730. MLCL (2-18:1, 3-16:0, 4-16:1):PC (1-16:1, 2-16:1) acyltransferase, mitochondrial membrane (No1) (r_2669No1)
   monolysocardiolipin (2-18:1, 3-16:0, 4-16:1) + phosphatidylcholine (1-16:1, 2-16:1) + 8.2305e-06 holo_prot_Q06510 → cardiolipin (1-16:1, 2-18:1, 3-16:0, 4-16:1) + 1-acylglycerophosphocholine (16:1)  (mitochondrial membrane)
   Genes: TAZ1

731. MLCL (2-18:1, 3-16:0, 4-16:1):PC (1-16:0, 2-16:1) acyltransferase, mitochondrial membrane (reversible) (No1) (r_2668_REVNo1)
   cardiolipin (1-16:1, 2-18:1, 3-16:0, 4-16:1) + 1-acylglycerophosphocholine (16:0) + 8.2305e-06 holo_prot_Q06510 → monolysocardiolipin (2-18:1, 3-16:0, 4-16:1) + phosphatidylcholine (1-16:0, 2-16:1)  (mitochondrial membrane)
   Genes: TAZ1

732. MLCL (2-18:1, 3-16:0, 4-16:1):PC (1-18:0, 2-16:1) acyltransferase, mitochondrial membrane (No1) (r_2670No1)
   monolysocardiolipin (2-18:1, 3-16:0, 4-16:1) + phosphatidylcholine (1-18:0, 2-16:1) + 8.2305e-06 holo_prot_Q06510 → cardiolipin (1-16:1, 2-18:1, 3-16:0, 4-16:1) + 1-acylglycerophosphocholine (18:0)  (mitochondrial membrane)
   Genes: TAZ1

733. MLCL (2-18:1, 3-16:0, 4-16:1):PC (1-16:1, 2-16:1) acyltransferase, mitochondrial membrane (reversible) (No1) (r_2669_REVNo1)
   cardiolipin (1-16:1, 2-18:1, 3-16:0, 4-16:1) + 1-acylglycerophosphocholine (16:1) + 8.2305e-06 holo_prot_Q06510 → monolysocardiolipin (2-18:1, 3-16:0, 4-16:1) + phosphatidylcholine (1-16:1, 2-16:1)  (mitochondrial membrane)
   Genes: TAZ1

734. MLCL (2-18:1, 3-16:0, 4-16:1):PC (1-18:1, 2-16:1) acyltransferase, mitochondrial membrane (No1) (r_2671No1)
   monolysocardiolipin (2-18:1, 3-16:0, 4-16:1) + phosphatidylcholine (1-18:1, 2-16:1) + 8.2305e-06 holo_prot_Q06510 → cardiolipin (1-16:1, 2-18:1, 3-16:0, 4-16:1) + 1-acylglycerophosphocholine (18:1)  (mitochondrial membrane)
   Genes: TAZ1

735. MLCL (2-18:1, 3-16:0, 4-16:1):PC (1-18:1, 2-18:1) acyltransferase, mitochondrial membrane (reversible) (No1) (r_2675_REVNo1)
   1-acylglycerophosphocholine (18:1) + cardiolipin (1-18:1, 2-18:1, 3-16:0, 4-16:1) + 8.2305e-06 holo_prot_Q06510 → monolysocardiolipin (2-18:1, 3-16:0, 4-16:1) + phosphatidylcholine (1-18:1, 2-18:1)  (mitochondrial membrane)
   Genes: TAZ1

736. MLCL (2-18:1, 3-16:0, 4-16:1):PC (1-16:0, 2-18:1) acyltransferase, mitochondrial membrane (No1) (r_2672No1)
   monolysocardiolipin (2-18:1, 3-16:0, 4-16:1) + phosphatidylcholine (1-16:0, 2-18:1) + 8.2305e-06 holo_prot_Q06510 → 1-acylglycerophosphocholine (16:0) + cardiolipin (1-18:1, 2-18:1, 3-16:0, 4-16:1)  (mitochondrial membrane)
   Genes: TAZ1

737. MLCL (2-18:1, 3-16:0, 4-16:1):PC (1-16:0, 2-18:1) acyltransferase, mitochondrial membrane (reversible) (No1) (r_2672_REVNo1)
   1-acylglycerophosphocholine (16:0) + cardiolipin (1-18:1, 2-18:1, 3-16:0, 4-16:1) + 8.2305e-06 holo_prot_Q06510 → monolysocardiolipin (2-18:1, 3-16:0, 4-16:1) + phosphatidylcholine (1-16:0, 2-18:1)  (mitochondrial membrane)
   Genes: TAZ1

738. MLCL (2-18:1, 3-16:0, 4-16:1):PC (1-16:1, 2-18:1) acyltransferase, mitochondrial membrane (No1) (r_2673No1)
   monolysocardiolipin (2-18:1, 3-16:0, 4-16:1) + phosphatidylcholine (1-16:1, 2-18:1) + 8.2305e-06 holo_prot_Q06510 → 1-acylglycerophosphocholine (16:1) + cardiolipin (1-18:1, 2-18:1, 3-16:0, 4-16:1)  (mitochondrial membrane)
   Genes: TAZ1

739. MLCL (2-18:1, 3-16:0, 4-16:1):PC (1-16:1, 2-18:1) acyltransferase, mitochondrial membrane (reversible) (No1) (r_2673_REVNo1)
   1-acylglycerophosphocholine (16:1) + cardiolipin (1-18:1, 2-18:1, 3-16:0, 4-16:1) + 8.2305e-06 holo_prot_Q06510 → monolysocardiolipin (2-18:1, 3-16:0, 4-16:1) + phosphatidylcholine (1-16:1, 2-18:1)  (mitochondrial membrane)
   Genes: TAZ1

740. MLCL (2-18:1, 3-16:1, 4-16:1):PC (1-16:1, 2-18:1) acyltransferase, mitochondrial membrane (No1) (r_2681No1)
   monolysocardiolipin (2-18:1, 3-16:1, 4-16:1) + phosphatidylcholine (1-16:1, 2-18:1) + 8.2305e-06 holo_prot_Q06510 → 1-acylglycerophosphocholine (16:1) + cardiolipin (1-18:1, 2-18:1, 3-16:1, 4-16:1)  (mitochondrial membrane)
   Genes: TAZ1

741. MLCL (2-18:1, 3-16:1, 4-16:1):PC (1-16:1, 2-18:1) acyltransferase, mitochondrial membrane (reversible) (No1) (r_2681_REVNo1)
   1-acylglycerophosphocholine (16:1) + cardiolipin (1-18:1, 2-18:1, 3-16:1, 4-16:1) + 8.2305e-06 holo_prot_Q06510 → monolysocardiolipin (2-18:1, 3-16:1, 4-16:1) + phosphatidylcholine (1-16:1, 2-18:1)  (mitochondrial membrane)
   Genes: TAZ1

742. MLCL (2-18:1, 3-16:1, 4-16:1):PC (1-16:0, 2-18:1) acyltransferase, mitochondrial membrane (No1) (r_2680No1)
   monolysocardiolipin (2-18:1, 3-16:1, 4-16:1) + phosphatidylcholine (1-16:0, 2-18:1) + 8.2305e-06 holo_prot_Q06510 → 1-acylglycerophosphocholine (16:0) + cardiolipin (1-18:1, 2-18:1, 3-16:1, 4-16:1)  (mitochondrial membrane)
   Genes: TAZ1

743. MLCL (2-18:1, 3-16:1, 4-16:1):PC (1-16:0, 2-18:1) acyltransferase, mitochondrial membrane (reversible) (No1) (r_2680_REVNo1)
   1-acylglycerophosphocholine (16:0) + cardiolipin (1-18:1, 2-18:1, 3-16:1, 4-16:1) + 8.2305e-06 holo_prot_Q06510 → monolysocardiolipin (2-18:1, 3-16:1, 4-16:1) + phosphatidylcholine (1-16:0, 2-18:1)  (mitochondrial membrane)
   Genes: TAZ1

744. MLCL (2-18:1, 3-16:1, 4-16:1):PC (1-18:0, 2-18:1) acyltransferase, mitochondrial membrane (No1) (r_2682No1)
   monolysocardiolipin (2-18:1, 3-16:1, 4-16:1) + phosphatidylcholine (1-18:0, 2-18:1) + 8.2305e-06 holo_prot_Q06510 → 1-acylglycerophosphocholine (18:0) + cardiolipin (1-18:1, 2-18:1, 3-16:1, 4-16:1)  (mitochondrial membrane)
   Genes: TAZ1

745. MLCL (2-18:1, 3-16:0, 4-16:1):PC (1-18:0, 2-18:1) acyltransferase, mitochondrial membrane (reversible) (No1) (r_2674_REVNo1)
   1-acylglycerophosphocholine (18:0) + cardiolipin (1-18:1, 2-18:1, 3-16:0, 4-16:1) + 8.2305e-06 holo_prot_Q06510 → monolysocardiolipin (2-18:1, 3-16:0, 4-16:1) + phosphatidylcholine (1-18:0, 2-18:1)  (mitochondrial membrane)
   Genes: TAZ1

746. MLCL (2-18:1, 3-18:0, 4-16:1):PC (1-18:0, 2-18:1) acyltransferase, mitochondrial membrane (No1) (r_2690No1)
   monolysocardiolipin (2-18:1, 3-18:0, 4-16:1) + phosphatidylcholine (1-18:0, 2-18:1) + 8.2305e-06 holo_prot_Q06510 → 1-acylglycerophosphocholine (18:0) + cardiolipin (1-18:1, 2-18:1, 3-18:0, 4-16:1)  (mitochondrial membrane)
   Genes: TAZ1

747. MLCL (2-18:1, 3-16:1, 4-16:1):PC (1-18:0, 2-18:1) acyltransferase, mitochondrial membrane (reversible) (No1) (r_2682_REVNo1)
   1-acylglycerophosphocholine (18:0) + cardiolipin (1-18:1, 2-18:1, 3-16:1, 4-16:1) + 8.2305e-06 holo_prot_Q06510 → monolysocardiolipin (2-18:1, 3-16:1, 4-16:1) + phosphatidylcholine (1-18:0, 2-18:1)  (mitochondrial membrane)
   Genes: TAZ1

748. MLCL (2-18:1, 3-18:1, 4-16:1):PC (1-18:0, 2-18:1) acyltransferase, mitochondrial membrane (No1) (r_2698No1)
   monolysocardiolipin (2-18:1, 3-18:1, 4-16:1) + phosphatidylcholine (1-18:0, 2-18:1) + 8.2305e-06 holo_prot_Q06510 → 1-acylglycerophosphocholine (18:0) + cardiolipin (1-18:1, 2-18:1, 3-18:1, 4-16:1)  (mitochondrial membrane)
   Genes: TAZ1

749. MLCL (2-18:1, 3-18:0, 4-16:1):PC (1-18:0, 2-16:1) acyltransferase, mitochondrial membrane (reversible) (No1) (r_2686_REVNo1)
   cardiolipin (1-16:1, 2-18:1, 3-18:0, 4-16:1) + 1-acylglycerophosphocholine (18:0) + 8.2305e-06 holo_prot_Q06510 → monolysocardiolipin (2-18:1, 3-18:0, 4-16:1) + phosphatidylcholine (1-18:0, 2-16:1)  (mitochondrial membrane)
   Genes: TAZ1

750. MLCL (2-18:1, 3-18:0, 4-16:1):PC (1-16:0, 2-16:1) acyltransferase, mitochondrial membrane (No1) (r_2684No1)
   monolysocardiolipin (2-18:1, 3-18:0, 4-16:1) + phosphatidylcholine (1-16:0, 2-16:1) + 8.2305e-06 holo_prot_Q06510 → cardiolipin (1-16:1, 2-18:1, 3-18:0, 4-16:1) + 1-acylglycerophosphocholine (16:0)  (mitochondrial membrane)
   Genes: TAZ1

751. CL (1-16:1, 2-18:1, 3-18:0, 4-16:1) phospholipase (3-position), mitochondrial membrane (No1) (r_2618No1)
   H2O [mitochondrial membrane] + cardiolipin (1-16:1, 2-18:1, 3-18:0, 4-16:1) [mitochondrial membrane] + 1.7253e-06 holo_prot_P53264 [mitochondrion] → H+ [mitochondrial membrane] + stearate [mitochondrial membrane] + monolysocardiolipin (1-16:1, 2-18:1, 4-16:1) [mitochondrial membrane]
   Genes: CLD1

752. MLCL (2-18:1, 3-18:0, 4-16:1):PC (1-16:0, 2-16:1) acyltransferase, mitochondrial membrane (reversible) (No1) (r_2684_REVNo1)
   cardiolipin (1-16:1, 2-18:1, 3-18:0, 4-16:1) + 1-acylglycerophosphocholine (16:0) + 8.2305e-06 holo_prot_Q06510 → monolysocardiolipin (2-18:1, 3-18:0, 4-16:1) + phosphatidylcholine (1-16:0, 2-16:1)  (mitochondrial membrane)
   Genes: TAZ1

753. MLCL (2-18:1, 3-18:0, 4-16:1):PC (1-16:1, 2-16:1) acyltransferase, mitochondrial membrane (No1) (r_2685No1)
   monolysocardiolipin (2-18:1, 3-18:0, 4-16:1) + phosphatidylcholine (1-16:1, 2-16:1) + 8.2305e-06 holo_prot_Q06510 → cardiolipin (1-16:1, 2-18:1, 3-18:0, 4-16:1) + 1-acylglycerophosphocholine (16:1)  (mitochondrial membrane)
   Genes: TAZ1

754. MLCL (2-18:1, 3-18:0, 4-16:1):PC (1-16:1, 2-16:1) acyltransferase, mitochondrial membrane (reversible) (No1) (r_2685_REVNo1)
   cardiolipin (1-16:1, 2-18:1, 3-18:0, 4-16:1) + 1-acylglycerophosphocholine (16:1) + 8.2305e-06 holo_prot_Q06510 → monolysocardiolipin (2-18:1, 3-18:0, 4-16:1) + phosphatidylcholine (1-16:1, 2-16:1)  (mitochondrial membrane)
   Genes: TAZ1

755. MLCL (2-18:1, 3-18:0, 4-16:1):PC (1-18:0, 2-16:1) acyltransferase, mitochondrial membrane (No1) (r_2686No1)
   monolysocardiolipin (2-18:1, 3-18:0, 4-16:1) + phosphatidylcholine (1-18:0, 2-16:1) + 8.2305e-06 holo_prot_Q06510 → cardiolipin (1-16:1, 2-18:1, 3-18:0, 4-16:1) + 1-acylglycerophosphocholine (18:0)  (mitochondrial membrane)
   Genes: TAZ1

756. MLCL (2-18:1, 3-18:0, 4-16:1):PC (1-18:1, 2-16:1) acyltransferase, mitochondrial membrane (reversible) (No1) (r_2687_REVNo1)
   cardiolipin (1-16:1, 2-18:1, 3-18:0, 4-16:1) + 1-acylglycerophosphocholine (18:1) + 8.2305e-06 holo_prot_Q06510 → monolysocardiolipin (2-18:1, 3-18:0, 4-16:1) + phosphatidylcholine (1-18:1, 2-16:1)  (mitochondrial membrane)
   Genes: TAZ1

757. MLCL (2-18:1, 3-18:0, 4-16:1):PC (1-18:1, 2-16:1) acyltransferase, mitochondrial membrane (No1) (r_2687No1)
   monolysocardiolipin (2-18:1, 3-18:0, 4-16:1) + phosphatidylcholine (1-18:1, 2-16:1) + 8.2305e-06 holo_prot_Q06510 → cardiolipin (1-16:1, 2-18:1, 3-18:0, 4-16:1) + 1-acylglycerophosphocholine (18:1)  (mitochondrial membrane)
   Genes: TAZ1

758. MLCL (2-18:1, 3-16:1, 4-16:1):PC (1-18:1, 2-18:1) acyltransferase, mitochondrial membrane (reversible) (No1) (r_2683_REVNo1)
   1-acylglycerophosphocholine (18:1) + cardiolipin (1-18:1, 2-18:1, 3-16:1, 4-16:1) + 8.2305e-06 holo_prot_Q06510 → monolysocardiolipin (2-18:1, 3-16:1, 4-16:1) + phosphatidylcholine (1-18:1, 2-18:1)  (mitochondrial membrane)
   Genes: TAZ1

759. MLCL (2-18:1, 3-18:1, 4-16:1):PC (1-18:1, 2-18:1) acyltransferase, mitochondrial membrane (No1) (r_2699No1)
   monolysocardiolipin (2-18:1, 3-18:1, 4-16:1) + phosphatidylcholine (1-18:1, 2-18:1) + 8.2305e-06 holo_prot_Q06510 → 1-acylglycerophosphocholine (18:1) + cardiolipin (1-18:1, 2-18:1, 3-18:1, 4-16:1)  (mitochondrial membrane)
   Genes: TAZ1

760. MLCL (2-18:1, 3-18:0, 4-16:1):PC (1-18:1, 2-18:1) acyltransferase, mitochondrial membrane (reversible) (No1) (r_2691_REVNo1)
   1-acylglycerophosphocholine (18:1) + cardiolipin (1-18:1, 2-18:1, 3-18:0, 4-16:1) + 8.2305e-06 holo_prot_Q06510 → monolysocardiolipin (2-18:1, 3-18:0, 4-16:1) + phosphatidylcholine (1-18:1, 2-18:1)  (mitochondrial membrane)
   Genes: TAZ1

761. MLCL (2-18:1, 3-18:0, 4-16:1):PC (1-16:0, 2-18:1) acyltransferase, mitochondrial membrane (No1) (r_2688No1)
   monolysocardiolipin (2-18:1, 3-18:0, 4-16:1) + phosphatidylcholine (1-16:0, 2-18:1) + 8.2305e-06 holo_prot_Q06510 → 1-acylglycerophosphocholine (16:0) + cardiolipin (1-18:1, 2-18:1, 3-18:0, 4-16:1)  (mitochondrial membrane)
   Genes: TAZ1

762. MLCL (2-18:1, 3-18:0, 4-16:1):PC (1-16:0, 2-18:1) acyltransferase, mitochondrial membrane (reversible) (No1) (r_2688_REVNo1)
   1-acylglycerophosphocholine (16:0) + cardiolipin (1-18:1, 2-18:1, 3-18:0, 4-16:1) + 8.2305e-06 holo_prot_Q06510 → monolysocardiolipin (2-18:1, 3-18:0, 4-16:1) + phosphatidylcholine (1-16:0, 2-18:1)  (mitochondrial membrane)
   Genes: TAZ1

763. MLCL (2-18:1, 3-18:0, 4-16:1):PC (1-16:1, 2-18:1) acyltransferase, mitochondrial membrane (No1) (r_2689No1)
   monolysocardiolipin (2-18:1, 3-18:0, 4-16:1) + phosphatidylcholine (1-16:1, 2-18:1) + 8.2305e-06 holo_prot_Q06510 → 1-acylglycerophosphocholine (16:1) + cardiolipin (1-18:1, 2-18:1, 3-18:0, 4-16:1)  (mitochondrial membrane)
   Genes: TAZ1

764. MLCL (2-18:1, 3-18:0, 4-16:1):PC (1-16:1, 2-18:1) acyltransferase, mitochondrial membrane (reversible) (No1) (r_2689_REVNo1)
   1-acylglycerophosphocholine (16:1) + cardiolipin (1-18:1, 2-18:1, 3-18:0, 4-16:1) + 8.2305e-06 holo_prot_Q06510 → monolysocardiolipin (2-18:1, 3-18:0, 4-16:1) + phosphatidylcholine (1-16:1, 2-18:1)  (mitochondrial membrane)
   Genes: TAZ1

765. MLCL (2-18:1, 3-18:1, 4-16:1):PC (1-16:1, 2-18:1) acyltransferase, mitochondrial membrane (No1) (r_2697No1)
   monolysocardiolipin (2-18:1, 3-18:1, 4-16:1) + phosphatidylcholine (1-16:1, 2-18:1) + 8.2305e-06 holo_prot_Q06510 → 1-acylglycerophosphocholine (16:1) + cardiolipin (1-18:1, 2-18:1, 3-18:1, 4-16:1)  (mitochondrial membrane)
   Genes: TAZ1

766. MLCL (2-18:1, 3-18:1, 4-16:1):PC (1-16:1, 2-18:1) acyltransferase, mitochondrial membrane (reversible) (No1) (r_2697_REVNo1)
   1-acylglycerophosphocholine (16:1) + cardiolipin (1-18:1, 2-18:1, 3-18:1, 4-16:1) + 8.2305e-06 holo_prot_Q06510 → monolysocardiolipin (2-18:1, 3-18:1, 4-16:1) + phosphatidylcholine (1-16:1, 2-18:1)  (mitochondrial membrane)
   Genes: TAZ1

767. MLCL (2-18:1, 3-18:1, 4-16:1):PC (1-16:0, 2-18:1) acyltransferase, mitochondrial membrane (No1) (r_2696No1)
   monolysocardiolipin (2-18:1, 3-18:1, 4-16:1) + phosphatidylcholine (1-16:0, 2-18:1) + 8.2305e-06 holo_prot_Q06510 → 1-acylglycerophosphocholine (16:0) + cardiolipin (1-18:1, 2-18:1, 3-18:1, 4-16:1)  (mitochondrial membrane)
   Genes: TAZ1

768. MLCL (2-18:1, 3-18:1, 4-16:1):PC (1-16:0, 2-18:1) acyltransferase, mitochondrial membrane (reversible) (No1) (r_2696_REVNo1)
   1-acylglycerophosphocholine (16:0) + cardiolipin (1-18:1, 2-18:1, 3-18:1, 4-16:1) + 8.2305e-06 holo_prot_Q06510 → monolysocardiolipin (2-18:1, 3-18:1, 4-16:1) + phosphatidylcholine (1-16:0, 2-18:1)  (mitochondrial membrane)
   Genes: TAZ1

769. MLCL (2-18:1, 3-16:0, 4-18:1):PC (1-16:0, 2-18:1) acyltransferase, mitochondrial membrane (No1) (r_2704No1)
   monolysocardiolipin (2-18:1, 3-16:0, 4-18:1) + phosphatidylcholine (1-16:0, 2-18:1) + 8.2305e-06 holo_prot_Q06510 → 1-acylglycerophosphocholine (16:0) + cardiolipin (1-18:1, 2-18:1, 3-16:0, 4-18:1)  (mitochondrial membrane)
   Genes: TAZ1

770. MLCL (2-18:1, 3-16:0, 4-18:1):PC (1-16:0, 2-16:1) acyltransferase, mitochondrial membrane (reversible) (No1) (r_2700_REVNo1)
   cardiolipin (1-16:1, 2-18:1, 3-16:0, 4-18:1) + 1-acylglycerophosphocholine (16:0) + 8.2305e-06 holo_prot_Q06510 → monolysocardiolipin (2-18:1, 3-16:0, 4-18:1) + phosphatidylcholine (1-16:0, 2-16:1)  (mitochondrial membrane)
   Genes: TAZ1

771. MLCL (2-18:1, 3-16:0, 4-18:1):PC (1-16:0, 2-16:1) acyltransferase, mitochondrial membrane (No1) (r_2700No1)
   monolysocardiolipin (2-18:1, 3-16:0, 4-18:1) + phosphatidylcholine (1-16:0, 2-16:1) + 8.2305e-06 holo_prot_Q06510 → cardiolipin (1-16:1, 2-18:1, 3-16:0, 4-18:1) + 1-acylglycerophosphocholine (16:0)  (mitochondrial membrane)
   Genes: TAZ1

772. CL (1-16:1, 2-18:1, 3-16:0, 4-18:1) phospholipase (3-position), mitochondrial membrane (No1) (r_2619No1)
   H2O [mitochondrial membrane] + cardiolipin (1-16:1, 2-18:1, 3-16:0, 4-18:1) [mitochondrial membrane] + 1.7253e-06 holo_prot_P53264 [mitochondrion] → H+ [mitochondrial membrane] + palmitate [mitochondrial membrane] + monolysocardiolipin (1-16:1, 2-18:1, 4-18:1) [mitochondrial membrane]
   Genes: CLD1

773. MLCL (1-16:1, 2-18:1, 4-18:1):PC (1-16:0, 2-16:1) acyltransferase, mitochondrial membrane (No1) (r_2804No1)
   monolysocardiolipin (1-16:1, 2-18:1, 4-18:1) + phosphatidylcholine (1-16:0, 2-16:1) + 8.2305e-06 holo_prot_Q06510 → cardiolipin (1-16:1, 2-18:1, 3-16:1, 4-18:1) + 1-acylglycerophosphocholine (16:0)  (mitochondrial membrane)
   Genes: TAZ1

774. MLCL (2-18:1, 3-16:1, 4-18:1):PC (1-16:0, 2-16:1) acyltransferase, mitochondrial membrane (reversible) (No1) (r_2708_REVNo1)
   cardiolipin (1-16:1, 2-18:1, 3-16:1, 4-18:1) + 1-acylglycerophosphocholine (16:0) + 8.2305e-06 holo_prot_Q06510 → monolysocardiolipin (2-18:1, 3-16:1, 4-18:1) + phosphatidylcholine (1-16:0, 2-16:1)  (mitochondrial membrane)
   Genes: TAZ1

775. MLCL (2-18:1, 3-16:1, 4-18:1):PC (1-16:0, 2-16:1) acyltransferase, mitochondrial membrane (No1) (r_2708No1)
   monolysocardiolipin (2-18:1, 3-16:1, 4-18:1) + phosphatidylcholine (1-16:0, 2-16:1) + 8.2305e-06 holo_prot_Q06510 → cardiolipin (1-16:1, 2-18:1, 3-16:1, 4-18:1) + 1-acylglycerophosphocholine (16:0)  (mitochondrial membrane)
   Genes: TAZ1

776. MLCL (2-18:1, 3-16:1, 4-18:1):PC (1-16:1, 2-16:1) acyltransferase, mitochondrial membrane (reversible) (No1) (r_2709_REVNo1)
   cardiolipin (1-16:1, 2-18:1, 3-16:1, 4-18:1) + 1-acylglycerophosphocholine (16:1) + 8.2305e-06 holo_prot_Q06510 → monolysocardiolipin (2-18:1, 3-16:1, 4-18:1) + phosphatidylcholine (1-16:1, 2-16:1)  (mitochondrial membrane)
   Genes: TAZ1

777. MLCL (2-18:1, 3-16:1, 4-18:1):PC (1-16:1, 2-16:1) acyltransferase, mitochondrial membrane (No1) (r_2709No1)
   monolysocardiolipin (2-18:1, 3-16:1, 4-18:1) + phosphatidylcholine (1-16:1, 2-16:1) + 8.2305e-06 holo_prot_Q06510 → cardiolipin (1-16:1, 2-18:1, 3-16:1, 4-18:1) + 1-acylglycerophosphocholine (16:1)  (mitochondrial membrane)
   Genes: TAZ1

778. MLCL (2-18:1, 3-16:1, 4-18:1):PC (1-18:0, 2-16:1) acyltransferase, mitochondrial membrane (reversible) (No1) (r_2710_REVNo1)
   cardiolipin (1-16:1, 2-18:1, 3-16:1, 4-18:1) + 1-acylglycerophosphocholine (18:0) + 8.2305e-06 holo_prot_Q06510 → monolysocardiolipin (2-18:1, 3-16:1, 4-18:1) + phosphatidylcholine (1-18:0, 2-16:1)  (mitochondrial membrane)
   Genes: TAZ1

779. MLCL (2-18:1, 3-16:1, 4-18:1):PC (1-18:0, 2-16:1) acyltransferase, mitochondrial membrane (No1) (r_2710No1)
   monolysocardiolipin (2-18:1, 3-16:1, 4-18:1) + phosphatidylcholine (1-18:0, 2-16:1) + 8.2305e-06 holo_prot_Q06510 → cardiolipin (1-16:1, 2-18:1, 3-16:1, 4-18:1) + 1-acylglycerophosphocholine (18:0)  (mitochondrial membrane)
   Genes: TAZ1

780. MLCL (2-18:1, 3-16:1, 4-18:1):PC (1-18:1, 2-16:1) acyltransferase, mitochondrial membrane (reversible) (No1) (r_2711_REVNo1)
   cardiolipin (1-16:1, 2-18:1, 3-16:1, 4-18:1) + 1-acylglycerophosphocholine (18:1) + 8.2305e-06 holo_prot_Q06510 → monolysocardiolipin (2-18:1, 3-16:1, 4-18:1) + phosphatidylcholine (1-18:1, 2-16:1)  (mitochondrial membrane)
   Genes: TAZ1

781. MLCL (2-18:1, 3-16:1, 4-18:1):PC (1-18:1, 2-16:1) acyltransferase, mitochondrial membrane (No1) (r_2711No1)
   monolysocardiolipin (2-18:1, 3-16:1, 4-18:1) + phosphatidylcholine (1-18:1, 2-16:1) + 8.2305e-06 holo_prot_Q06510 → cardiolipin (1-16:1, 2-18:1, 3-16:1, 4-18:1) + 1-acylglycerophosphocholine (18:1)  (mitochondrial membrane)
   Genes: TAZ1

782. MLCL (1-16:1, 2-18:1, 4-18:1):PC (1-16:0, 2-16:1) acyltransferase, mitochondrial membrane (reversible) (No1) (r_2804_REVNo1)
   cardiolipin (1-16:1, 2-18:1, 3-16:1, 4-18:1) + 1-acylglycerophosphocholine (16:0) + 8.2305e-06 holo_prot_Q06510 → monolysocardiolipin (1-16:1, 2-18:1, 4-18:1) + phosphatidylcholine (1-16:0, 2-16:1)  (mitochondrial membrane)
   Genes: TAZ1

783. MLCL (1-16:1, 2-18:1, 4-18:1):PC (1-16:1, 2-16:1) acyltransferase, mitochondrial membrane (No1) (r_2805No1)
   monolysocardiolipin (1-16:1, 2-18:1, 4-18:1) + phosphatidylcholine (1-16:1, 2-16:1) + 8.2305e-06 holo_prot_Q06510 → cardiolipin (1-16:1, 2-18:1, 3-16:1, 4-18:1) + 1-acylglycerophosphocholine (16:1)  (mitochondrial membrane)
   Genes: TAZ1

784. MLCL (1-16:1, 2-18:1, 4-18:1):PC (1-16:1, 2-16:1) acyltransferase, mitochondrial membrane (reversible) (No1) (r_2805_REVNo1)
   cardiolipin (1-16:1, 2-18:1, 3-16:1, 4-18:1) + 1-acylglycerophosphocholine (16:1) + 8.2305e-06 holo_prot_Q06510 → monolysocardiolipin (1-16:1, 2-18:1, 4-18:1) + phosphatidylcholine (1-16:1, 2-16:1)  (mitochondrial membrane)
   Genes: TAZ1

785. MLCL (1-16:1, 2-18:1, 4-18:1):PC (1-18:0, 2-16:1) acyltransferase, mitochondrial membrane (No1) (r_2806No1)
   monolysocardiolipin (1-16:1, 2-18:1, 4-18:1) + phosphatidylcholine (1-18:0, 2-16:1) + 8.2305e-06 holo_prot_Q06510 → cardiolipin (1-16:1, 2-18:1, 3-16:1, 4-18:1) + 1-acylglycerophosphocholine (18:0)  (mitochondrial membrane)
   Genes: TAZ1

786. MLCL (1-16:1, 2-18:1, 4-18:1):PC (1-18:0, 2-16:1) acyltransferase, mitochondrial membrane (reversible) (No1) (r_2806_REVNo1)
   cardiolipin (1-16:1, 2-18:1, 3-16:1, 4-18:1) + 1-acylglycerophosphocholine (18:0) + 8.2305e-06 holo_prot_Q06510 → monolysocardiolipin (1-16:1, 2-18:1, 4-18:1) + phosphatidylcholine (1-18:0, 2-16:1)  (mitochondrial membrane)
   Genes: TAZ1

787. MLCL (1-16:1, 2-18:1, 4-18:1):PC (1-18:1, 2-16:1) acyltransferase, mitochondrial membrane (No1) (r_2807No1)
   monolysocardiolipin (1-16:1, 2-18:1, 4-18:1) + phosphatidylcholine (1-18:1, 2-16:1) + 8.2305e-06 holo_prot_Q06510 → cardiolipin (1-16:1, 2-18:1, 3-16:1, 4-18:1) + 1-acylglycerophosphocholine (18:1)  (mitochondrial membrane)
   Genes: TAZ1

788. MLCL (1-16:1, 2-18:1, 4-18:1):PC (1-18:1, 2-16:1) acyltransferase, mitochondrial membrane (reversible) (No1) (r_2807_REVNo1)
   cardiolipin (1-16:1, 2-18:1, 3-16:1, 4-18:1) + 1-acylglycerophosphocholine (18:1) + 8.2305e-06 holo_prot_Q06510 → monolysocardiolipin (1-16:1, 2-18:1, 4-18:1) + phosphatidylcholine (1-18:1, 2-16:1)  (mitochondrial membrane)
   Genes: TAZ1

789. MLCL (1-16:1, 2-18:1, 4-18:1):PC (1-16:0, 2-18:1) acyltransferase, mitochondrial membrane (No1) (r_2808No1)
   monolysocardiolipin (1-16:1, 2-18:1, 4-18:1) + phosphatidylcholine (1-16:0, 2-18:1) + 8.2305e-06 holo_prot_Q06510 → 1-acylglycerophosphocholine (16:0) + cardiolipin (1-16:1, 2-18:1, 3-18:1, 4-18:1)  (mitochondrial membrane)
   Genes: TAZ1

790. MLCL (2-18:1, 3-16:0, 4-18:1):PC (1-16:0, 2-18:1) acyltransferase, mitochondrial membrane (reversible) (No1) (r_2704_REVNo1)
   1-acylglycerophosphocholine (16:0) + cardiolipin (1-18:1, 2-18:1, 3-16:0, 4-18:1) + 8.2305e-06 holo_prot_Q06510 → monolysocardiolipin (2-18:1, 3-16:0, 4-18:1) + phosphatidylcholine (1-16:0, 2-18:1)  (mitochondrial membrane)
   Genes: TAZ1

791. MLCL (2-18:1, 3-16:0, 4-18:1):PC (1-16:1, 2-16:1) acyltransferase, mitochondrial membrane (No1) (r_2701No1)
   monolysocardiolipin (2-18:1, 3-16:0, 4-18:1) + phosphatidylcholine (1-16:1, 2-16:1) + 8.2305e-06 holo_prot_Q06510 → cardiolipin (1-16:1, 2-18:1, 3-16:0, 4-18:1) + 1-acylglycerophosphocholine (16:1)  (mitochondrial membrane)
   Genes: TAZ1

792. MLCL (2-18:1, 3-16:0, 4-18:1):PC (1-16:1, 2-16:1) acyltransferase, mitochondrial membrane (reversible) (No1) (r_2701_REVNo1)
   cardiolipin (1-16:1, 2-18:1, 3-16:0, 4-18:1) + 1-acylglycerophosphocholine (16:1) + 8.2305e-06 holo_prot_Q06510 → monolysocardiolipin (2-18:1, 3-16:0, 4-18:1) + phosphatidylcholine (1-16:1, 2-16:1)  (mitochondrial membrane)
   Genes: TAZ1

793. MLCL (2-18:1, 3-16:0, 4-18:1):PC (1-18:0, 2-16:1) acyltransferase, mitochondrial membrane (No1) (r_2702No1)
   monolysocardiolipin (2-18:1, 3-16:0, 4-18:1) + phosphatidylcholine (1-18:0, 2-16:1) + 8.2305e-06 holo_prot_Q06510 → cardiolipin (1-16:1, 2-18:1, 3-16:0, 4-18:1) + 1-acylglycerophosphocholine (18:0)  (mitochondrial membrane)
   Genes: TAZ1

794. MLCL (2-18:1, 3-16:0, 4-18:1):PC (1-18:0, 2-16:1) acyltransferase, mitochondrial membrane (reversible) (No1) (r_2702_REVNo1)
   cardiolipin (1-16:1, 2-18:1, 3-16:0, 4-18:1) + 1-acylglycerophosphocholine (18:0) + 8.2305e-06 holo_prot_Q06510 → monolysocardiolipin (2-18:1, 3-16:0, 4-18:1) + phosphatidylcholine (1-18:0, 2-16:1)  (mitochondrial membrane)
   Genes: TAZ1

795. MLCL (2-18:1, 3-16:0, 4-18:1):PC (1-18:1, 2-16:1) acyltransferase, mitochondrial membrane (No1) (r_2703No1)
   monolysocardiolipin (2-18:1, 3-16:0, 4-18:1) + phosphatidylcholine (1-18:1, 2-16:1) + 8.2305e-06 holo_prot_Q06510 → cardiolipin (1-16:1, 2-18:1, 3-16:0, 4-18:1) + 1-acylglycerophosphocholine (18:1)  (mitochondrial membrane)
   Genes: TAZ1

796. MLCL (2-18:1, 3-16:0, 4-18:1):PC (1-18:1, 2-16:1) acyltransferase, mitochondrial membrane (reversible) (No1) (r_2703_REVNo1)
   cardiolipin (1-16:1, 2-18:1, 3-16:0, 4-18:1) + 1-acylglycerophosphocholine (18:1) + 8.2305e-06 holo_prot_Q06510 → monolysocardiolipin (2-18:1, 3-16:0, 4-18:1) + phosphatidylcholine (1-18:1, 2-16:1)  (mitochondrial membrane)
   Genes: TAZ1

797. MLCL (2-18:1, 3-16:0, 4-18:1):PC (1-16:1, 2-18:1) acyltransferase, mitochondrial membrane (No1) (r_2705No1)
   monolysocardiolipin (2-18:1, 3-16:0, 4-18:1) + phosphatidylcholine (1-16:1, 2-18:1) + 8.2305e-06 holo_prot_Q06510 → 1-acylglycerophosphocholine (16:1) + cardiolipin (1-18:1, 2-18:1, 3-16:0, 4-18:1)  (mitochondrial membrane)
   Genes: TAZ1

798. MLCL (2-18:1, 3-16:0, 4-18:1):PC (1-16:1, 2-18:1) acyltransferase, mitochondrial membrane (reversible) (No1) (r_2705_REVNo1)
   1-acylglycerophosphocholine (16:1) + cardiolipin (1-18:1, 2-18:1, 3-16:0, 4-18:1) + 8.2305e-06 holo_prot_Q06510 → monolysocardiolipin (2-18:1, 3-16:0, 4-18:1) + phosphatidylcholine (1-16:1, 2-18:1)  (mitochondrial membrane)
   Genes: TAZ1

799. MLCL (2-18:1, 3-16:0, 4-18:1):PC (1-18:0, 2-18:1) acyltransferase, mitochondrial membrane (No1) (r_2706No1)
   monolysocardiolipin (2-18:1, 3-16:0, 4-18:1) + phosphatidylcholine (1-18:0, 2-18:1) + 8.2305e-06 holo_prot_Q06510 → 1-acylglycerophosphocholine (18:0) + cardiolipin (1-18:1, 2-18:1, 3-16:0, 4-18:1)  (mitochondrial membrane)
   Genes: TAZ1

800. MLCL (2-18:1, 3-18:0, 4-16:1):PC (1-18:0, 2-18:1) acyltransferase, mitochondrial membrane (reversible) (No1) (r_2690_REVNo1)
   1-acylglycerophosphocholine (18:0) + cardiolipin (1-18:1, 2-18:1, 3-18:0, 4-16:1) + 8.2305e-06 holo_prot_Q06510 → monolysocardiolipin (2-18:1, 3-18:0, 4-16:1) + phosphatidylcholine (1-18:0, 2-18:1)  (mitochondrial membrane)
   Genes: TAZ1

801. MLCL (2-18:1, 3-16:1, 4-18:1):PC (1-18:0, 2-18:1) acyltransferase, mitochondrial membrane (No1) (r_2714No1)
   monolysocardiolipin (2-18:1, 3-16:1, 4-18:1) + phosphatidylcholine (1-18:0, 2-18:1) + 8.2305e-06 holo_prot_Q06510 → 1-acylglycerophosphocholine (18:0) + cardiolipin (1-18:1, 2-18:1, 3-16:1, 4-18:1)  (mitochondrial membrane)
   Genes: TAZ1

802. MLCL (2-18:1, 3-18:1, 4-16:1):PC (1-18:0, 2-18:1) acyltransferase, mitochondrial membrane (reversible) (No1) (r_2698_REVNo1)
   1-acylglycerophosphocholine (18:0) + cardiolipin (1-18:1, 2-18:1, 3-18:1, 4-16:1) + 8.2305e-06 holo_prot_Q06510 → monolysocardiolipin (2-18:1, 3-18:1, 4-16:1) + phosphatidylcholine (1-18:0, 2-18:1)  (mitochondrial membrane)
   Genes: TAZ1

803. MLCL (1-16:0, 2-16:1, 4-16:1):PC (1-18:0, 2-18:1) acyltransferase, mitochondrial membrane (No1) (r_2722No1)
   monolysocardiolipin (1-16:0, 2-16:1, 4-16:1) + phosphatidylcholine (1-18:0, 2-18:1) + 8.2305e-06 holo_prot_Q06510 → cardiolipin (1-16:0, 2-16:1, 3-18:1, 4-16:1) + 1-acylglycerophosphocholine (18:0)  (mitochondrial membrane)
   Genes: TAZ1

804. CL (1-16:0, 2-16:1, 3-18:1, 4-16:1) phospholipase (1-position), mitochondrial membrane (No1) (r_2587No1)
   H2O [mitochondrial membrane] + cardiolipin (1-16:0, 2-16:1, 3-18:1, 4-16:1) [mitochondrial membrane] + 1.7253e-06 holo_prot_P53264 [mitochondrion] → H+ [mitochondrial membrane] + palmitate [mitochondrial membrane] + monolysocardiolipin (2-16:1, 3-18:1, 4-16:1) [mitochondrial membrane]
   Genes: CLD1

805. MLCL (1-16:0, 2-16:1, 4-16:1):PC (1-16:0, 2-18:1) acyltransferase, mitochondrial membrane (reversible) (No1) (r_2720_REVNo1)
   cardiolipin (1-16:0, 2-16:1, 3-18:1, 4-16:1) + 1-acylglycerophosphocholine (16:0) + 8.2305e-06 holo_prot_Q06510 → monolysocardiolipin (1-16:0, 2-16:1, 4-16:1) + phosphatidylcholine (1-16:0, 2-18:1)  (mitochondrial membrane)
   Genes: TAZ1

806. MLCL (1-16:0, 2-16:1, 4-16:1):PC (1-16:0, 2-16:1) acyltransferase, mitochondrial membrane (No1) (r_2716No1)
   monolysocardiolipin (1-16:0, 2-16:1, 4-16:1) + phosphatidylcholine (1-16:0, 2-16:1) + 8.2305e-06 holo_prot_Q06510 → cardiolipin (1-16:0, 2-16:1, 3-16:1, 4-16:1) + 1-acylglycerophosphocholine (16:0)  (mitochondrial membrane)
   Genes: TAZ1

807. CL (1-16:0, 2-16:1, 3-16:1, 4-16:1) phospholipase (1-position), mitochondrial membrane (No1) (r_2585No1)
   H2O [mitochondrial membrane] + cardiolipin (1-16:0, 2-16:1, 3-16:1, 4-16:1) [mitochondrial membrane] + 1.7253e-06 holo_prot_P53264 [mitochondrion] → H+ [mitochondrial membrane] + palmitate [mitochondrial membrane] + monolysocardiolipin (2-16:1, 3-16:1, 4-16:1) [mitochondrial membrane]
   Genes: CLD1

808. MLCL (1-16:0, 2-16:1, 4-16:1):PC (1-16:0, 2-16:1) acyltransferase, mitochondrial membrane (reversible) (No1) (r_2716_REVNo1)
   cardiolipin (1-16:0, 2-16:1, 3-16:1, 4-16:1) + 1-acylglycerophosphocholine (16:0) + 8.2305e-06 holo_prot_Q06510 → monolysocardiolipin (1-16:0, 2-16:1, 4-16:1) + phosphatidylcholine (1-16:0, 2-16:1)  (mitochondrial membrane)
   Genes: TAZ1

809. MLCL (1-16:0, 2-16:1, 4-16:1):PC (1-16:1, 2-16:1) acyltransferase, mitochondrial membrane (No1) (r_2717No1)
   monolysocardiolipin (1-16:0, 2-16:1, 4-16:1) + phosphatidylcholine (1-16:1, 2-16:1) + 8.2305e-06 holo_prot_Q06510 → cardiolipin (1-16:0, 2-16:1, 3-16:1, 4-16:1) + 1-acylglycerophosphocholine (16:1)  (mitochondrial membrane)
   Genes: TAZ1

810. MLCL (1-16:0, 2-16:1, 4-16:1):PC (1-16:1, 2-16:1) acyltransferase, mitochondrial membrane (reversible) (No1) (r_2717_REVNo1)
   cardiolipin (1-16:0, 2-16:1, 3-16:1, 4-16:1) + 1-acylglycerophosphocholine (16:1) + 8.2305e-06 holo_prot_Q06510 → monolysocardiolipin (1-16:0, 2-16:1, 4-16:1) + phosphatidylcholine (1-16:1, 2-16:1)  (mitochondrial membrane)
   Genes: TAZ1

811. MLCL (1-16:0, 2-16:1, 4-16:1):PC (1-18:0, 2-16:1) acyltransferase, mitochondrial membrane (No1) (r_2718No1)
   monolysocardiolipin (1-16:0, 2-16:1, 4-16:1) + phosphatidylcholine (1-18:0, 2-16:1) + 8.2305e-06 holo_prot_Q06510 → cardiolipin (1-16:0, 2-16:1, 3-16:1, 4-16:1) + 1-acylglycerophosphocholine (18:0)  (mitochondrial membrane)
   Genes: TAZ1

812. MLCL (1-16:0, 2-16:1, 4-16:1):PC (1-18:0, 2-16:1) acyltransferase, mitochondrial membrane (reversible) (No1) (r_2718_REVNo1)
   cardiolipin (1-16:0, 2-16:1, 3-16:1, 4-16:1) + 1-acylglycerophosphocholine (18:0) + 8.2305e-06 holo_prot_Q06510 → monolysocardiolipin (1-16:0, 2-16:1, 4-16:1) + phosphatidylcholine (1-18:0, 2-16:1)  (mitochondrial membrane)
   Genes: TAZ1

813. MLCL (1-16:0, 2-16:1, 4-16:1):PC (1-18:1, 2-16:1) acyltransferase, mitochondrial membrane (No1) (r_2719No1)
   monolysocardiolipin (1-16:0, 2-16:1, 4-16:1) + phosphatidylcholine (1-18:1, 2-16:1) + 8.2305e-06 holo_prot_Q06510 → cardiolipin (1-16:0, 2-16:1, 3-16:1, 4-16:1) + 1-acylglycerophosphocholine (18:1)  (mitochondrial membrane)
   Genes: TAZ1

814. MLCL (1-16:0, 2-16:1, 4-16:1):PC (1-18:1, 2-16:1) acyltransferase, mitochondrial membrane (reversible) (No1) (r_2719_REVNo1)
   cardiolipin (1-16:0, 2-16:1, 3-16:1, 4-16:1) + 1-acylglycerophosphocholine (18:1) + 8.2305e-06 holo_prot_Q06510 → monolysocardiolipin (1-16:0, 2-16:1, 4-16:1) + phosphatidylcholine (1-18:1, 2-16:1)  (mitochondrial membrane)
   Genes: TAZ1

815. MLCL (1-16:0, 2-16:1, 4-16:1):PC (1-16:0, 2-18:1) acyltransferase, mitochondrial membrane (No1) (r_2720No1)
   monolysocardiolipin (1-16:0, 2-16:1, 4-16:1) + phosphatidylcholine (1-16:0, 2-18:1) + 8.2305e-06 holo_prot_Q06510 → cardiolipin (1-16:0, 2-16:1, 3-18:1, 4-16:1) + 1-acylglycerophosphocholine (16:0)  (mitochondrial membrane)
   Genes: TAZ1

816. MLCL (1-16:0, 2-16:1, 4-16:1):PC (1-16:1, 2-18:1) acyltransferase, mitochondrial membrane (reversible) (No1) (r_2721_REVNo1)
   cardiolipin (1-16:0, 2-16:1, 3-18:1, 4-16:1) + 1-acylglycerophosphocholine (16:1) + 8.2305e-06 holo_prot_Q06510 → monolysocardiolipin (1-16:0, 2-16:1, 4-16:1) + phosphatidylcholine (1-16:1, 2-18:1)  (mitochondrial membrane)
   Genes: TAZ1